Hexose metabolism in Flagellimonas olearia

Class: Carbohydrate metabolism. Proteins placed by automatic annotation (unreviewed entries).

Member: aldose 1-epimerase (EC 5.1.3.3). Genes: DN53_07795 (A0A444VPI3)
  alpha-D-glucose = beta-D-glucose [RHEA:10264]
